Regulon: Peinf101Scf03747g00012 targets (part 1 of 2)
Species: Petunia inflata
Database: PlantRegMap
Method: promoter scan with the factor's binding motif, no further support

Genes with the motif in their promoter (1373):
Peinf101Ctg11507293t00001, Peinf101Ctg12223337t00001, Peinf101Ctg12967477g00001, Peinf101Ctg13220032g00002, Peinf101Ctg13232120g00001, Peinf101Ctg13394308g00001, Peinf101Ctg13404484g00003, Peinf101Ctg13442000g00001, Peinf101Ctg13499780g00003, Peinf101Ctg13520610g00002, Peinf101Ctg13535280t00001, Peinf101Ctg13545858g00001, Peinf101Ctg13609944g00003, Peinf101Ctg13657113g00003, Peinf101Ctg13740125g00002, Peinf101Ctg13756275g00003, Peinf101Ctg13786836g00003, Peinf101Ctg13787000g00004, Peinf101Ctg13787702g00003, Peinf101Ctg13808738g00006, Peinf101Scf00001g04014, Peinf101Scf00001g14011, Peinf101Scf00001g16018, Peinf101Scf00001g17033, Peinf101Scf00001g20017,
Peinf101Scf00001g22028, Peinf101Scf00001g29031, Peinf101Scf00013g06020, Peinf101Scf00013g10014, Peinf101Scf00013g11014, Peinf101Scf00013g13016, Peinf101Scf00013g15003, Peinf101Scf00015g01024, Peinf101Scf00018g02010, Peinf101Scf00019g02023, Peinf101Scf00019g10039, Peinf101Scf00019g10040, Peinf101Scf00019g16017, Peinf101Scf00019g17003, Peinf101Scf00019g18005, Peinf101Scf00019g20009, Peinf101Scf00022g02026, Peinf101Scf00022g03033, Peinf101Scf00025g00012, Peinf101Scf00030g04018, Peinf101Scf00032g06012, Peinf101Scf00032g22027, Peinf101Scf00032g23022, Peinf101Scf00032g23027, Peinf101Scf00034g02009,
Peinf101Scf00036g12012, Peinf101Scf00037g16008, Peinf101Scf00037g17002, Peinf101Scf00038g01014, Peinf101Scf00038g02009, Peinf101Scf00039g13005, Peinf101Scf00039g21016, Peinf101Scf00039g23022, Peinf101Scf00041g02008, Peinf101Scf00041g05014, Peinf101Scf00042g03011, Peinf101Scf00042g06013, Peinf101Scf00044g20016, Peinf101Scf00046g04001, Peinf101Scf00047g02024, Peinf101Scf00049g01008, Peinf101Scf00049g08021, Peinf101Scf00049g09005, Peinf101Scf00049g09034, Peinf101Scf00049g10024, Peinf101Scf00049g11003, Peinf101Scf00049t16012, Peinf101Scf00052g06031, Peinf101Scf00055g00005, Peinf101Scf00055g03004,
Peinf101Scf00055g08008, Peinf101Scf00055g10017, Peinf101Scf00055g14022, Peinf101Scf00055g16007, Peinf101Scf00055g18016, Peinf101Scf00055g19018, Peinf101Scf00055g21021, Peinf101Scf00056g03014, Peinf101Scf00056g11020, Peinf101Scf00056g17011, Peinf101Scf00056g19021, Peinf101Scf00056g19039, Peinf101Scf00057g05010, Peinf101Scf00057g14002, Peinf101Scf00057t01001, Peinf101Scf00058g06014, Peinf101Scf00058g12012, Peinf101Scf00060g08016, Peinf101Scf00061g00016, Peinf101Scf00061g02028, Peinf101Scf00061g03027, Peinf101Scf00061g04007, Peinf101Scf00066g01020, Peinf101Scf00066g02058, Peinf101Scf00066g02063,
Peinf101Scf00067g03018, Peinf101Scf00068g06003, Peinf101Scf00070g13002, Peinf101Scf00070g14024, Peinf101Scf00071g01019, Peinf101Scf00073g08034, Peinf101Scf00073g12015, Peinf101Scf00073g12019, Peinf101Scf00073g15002, Peinf101Scf00076g16009, Peinf101Scf00076g19013, Peinf101Scf00077g04015, Peinf101Scf00077g09032, Peinf101Scf00078g01015, Peinf101Scf00078g02026, Peinf101Scf00078g04011, Peinf101Scf00078g06046, Peinf101Scf00079g00022, Peinf101Scf00082g18001, Peinf101Scf00084g03016, Peinf101Scf00084t02001, Peinf101Scf00088g01006, Peinf101Scf00088t06001, Peinf101Scf00091g01006, Peinf101Scf00091g28002,
Peinf101Scf00094g05010, Peinf101Scf00094g06004, Peinf101Scf00096g00019, Peinf101Scf00097g00002, Peinf101Scf00101g01032, Peinf101Scf00102g02002, Peinf101Scf00102g16027, Peinf101Scf00107g00019, Peinf101Scf00107g05008, Peinf101Scf00107g05024, Peinf101Scf00107g08016, Peinf101Scf00107g08019, Peinf101Scf00107g08020, Peinf101Scf00113g03009, Peinf101Scf00116g06003, Peinf101Scf00116g11046, Peinf101Scf00118g09002, Peinf101Scf00118g09023, Peinf101Scf00120g07007, Peinf101Scf00120g11015, Peinf101Scf00120g14028, Peinf101Scf00120g14033, Peinf101Scf00122g03025, Peinf101Scf00122g06007, Peinf101Scf00125g06039,
Peinf101Scf00125g08020, Peinf101Scf00132g02014, Peinf101Scf00133g06012, Peinf101Scf00133g06015, Peinf101Scf00133g09022, Peinf101Scf00137g00007, Peinf101Scf00137g08017, Peinf101Scf00138g02013, Peinf101Scf00138g04009, Peinf101Scf00140g23005, Peinf101Scf00140t13002, Peinf101Scf00141g04012, Peinf101Scf00144g02014, Peinf101Scf00145g18030, Peinf101Scf00146g00005, Peinf101Scf00146g04051, Peinf101Scf00146g12032, Peinf101Scf00149g05037, Peinf101Scf00150g02023, Peinf101Scf00150g07009, Peinf101Scf00151g07001, Peinf101Scf00151g15019, Peinf101Scf00151g15025, Peinf101Scf00151g15031, Peinf101Scf00151g16028,
Peinf101Scf00152g09009, Peinf101Scf00152g12002, Peinf101Scf00155g02016, Peinf101Scf00156g13011, Peinf101Scf00156g15010, Peinf101Scf00160g14003, Peinf101Scf00167g05014, Peinf101Scf00168t03001, Peinf101Scf00168t31001, Peinf101Scf00169g17016, Peinf101Scf00174g02016, Peinf101Scf00175g02021, Peinf101Scf00175g11020, Peinf101Scf00175g13016, Peinf101Scf00175g14013, Peinf101Scf00175g14019, Peinf101Scf00177g02004, Peinf101Scf00177g03016, Peinf101Scf00179g00011, Peinf101Scf00179g08003, Peinf101Scf00180g00007, Peinf101Scf00181g17022, Peinf101Scf00187g05018, Peinf101Scf00191g01008, Peinf101Scf00191g28013,
Peinf101Scf00191g33011, Peinf101Scf00192g10010, Peinf101Scf00193g09002, Peinf101Scf00193g12013, Peinf101Scf00197g09023, Peinf101Scf00197g12005, Peinf101Scf00197g12034, Peinf101Scf00197g18011, Peinf101Scf00197g20004, Peinf101Scf00197g28022, Peinf101Scf00197g32012, Peinf101Scf00197g32018, Peinf101Scf00199g16014, Peinf101Scf00204g03009, Peinf101Scf00206g02012, Peinf101Scf00208g00013, Peinf101Scf00211g01010, Peinf101Scf00214g09017, Peinf101Scf00221g15003, Peinf101Scf00223g03002, Peinf101Scf00223g04002, Peinf101Scf00226g32008, Peinf101Scf00227g07002, Peinf101Scf00229g08030, Peinf101Scf00229g20030,
Peinf101Scf00231g12010, Peinf101Scf00231g14005, Peinf101Scf00231g19010, Peinf101Scf00232g01004, Peinf101Scf00232g10041, Peinf101Scf00236g05003, Peinf101Scf00236g09003, Peinf101Scf00236g19001, Peinf101Scf00236g25020, Peinf101Scf00236g30004, Peinf101Scf00239t01001, Peinf101Scf00239t05001, Peinf101Scf00244g06019, Peinf101Scf00244g07021, Peinf101Scf00244g18024, Peinf101Scf00244g19009, Peinf101Scf00249g09002, Peinf101Scf00249g13026, Peinf101Scf00252g04015, Peinf101Scf00254g05020, Peinf101Scf00255g10023, Peinf101Scf00255g10034, Peinf101Scf00255g10038, Peinf101Scf00255g11043, Peinf101Scf00256g03009,
Peinf101Scf00258g16019, Peinf101Scf00259g03018, Peinf101Scf00260g07010, Peinf101Scf00261g07002, Peinf101Scf00261g08002, Peinf101Scf00262g05027, Peinf101Scf00264g03003, Peinf101Scf00265g02018, Peinf101Scf00265g04005, Peinf101Scf00267g17008, Peinf101Scf00268t04002, Peinf101Scf00269g01010, Peinf101Scf00269g04003, Peinf101Scf00269g04015, Peinf101Scf00269g05031, Peinf101Scf00276g06014, Peinf101Scf00276g08016, Peinf101Scf00276g10020, Peinf101Scf00277t14001, Peinf101Scf00278g01018, Peinf101Scf00284g02012, Peinf101Scf00284g04007, Peinf101Scf00284g04015, Peinf101Scf00284g04027, Peinf101Scf00284g04028,
Peinf101Scf00291g01005, Peinf101Scf00295g02013, Peinf101Scf00296g01016, Peinf101Scf00296g05003, Peinf101Scf00297g04004, Peinf101Scf00300g14001, Peinf101Scf00301g05022, Peinf101Scf00302g03003, Peinf101Scf00303g08001, Peinf101Scf00304g22002, Peinf101Scf00305g04013, Peinf101Scf00306g00010, Peinf101Scf00317g01026, Peinf101Scf00317g02033, Peinf101Scf00317g05034, Peinf101Scf00318g13016, Peinf101Scf00318g14007, Peinf101Scf00318g14018, Peinf101Scf00318t14001, Peinf101Scf00321g05018, Peinf101Scf00324g02017, Peinf101Scf00324g08006, Peinf101Scf00324g15009, Peinf101Scf00330g05005, Peinf101Scf00331g02010,
Peinf101Scf00335g10005, Peinf101Scf00336g08021, Peinf101Scf00336g14005, Peinf101Scf00336g15004, Peinf101Scf00336g16012, Peinf101Scf00337g01008, Peinf101Scf00337g03024, Peinf101Scf00338g08016, Peinf101Scf00345g05019, Peinf101Scf00347t11001, Peinf101Scf00351g11014, Peinf101Scf00357g02021, Peinf101Scf00357g05016, Peinf101Scf00358g00002, Peinf101Scf00359g08034, Peinf101Scf00359t09001, Peinf101Scf00363g00022, Peinf101Scf00363g00023, Peinf101Scf00364g05021, Peinf101Scf00366g01020, Peinf101Scf00370g09001, Peinf101Scf00373g10013, Peinf101Scf00373g18020, Peinf101Scf00373g23012, Peinf101Scf00373g35018,
Peinf101Scf00378g00001, Peinf101Scf00381g15028, Peinf101Scf00382g17006, Peinf101Scf00384g05022, Peinf101Scf00384g08035, Peinf101Scf00384g09024, Peinf101Scf00386g02020, Peinf101Scf00391g02010, Peinf101Scf00392g00004, Peinf101Scf00393g04002, Peinf101Scf00393g04008, Peinf101Scf00395g03023, Peinf101Scf00395g05015, Peinf101Scf00397g00003, Peinf101Scf00400g00006, Peinf101Scf00400g01001, Peinf101Scf00404g00049, Peinf101Scf00405g18027, Peinf101Scf00405g19025, Peinf101Scf00408g03011, Peinf101Scf00408g04003, Peinf101Scf00408g04017, Peinf101Scf00408g08018, Peinf101Scf00409g05014, Peinf101Scf00412g01013,
Peinf101Scf00413g07002, Peinf101Scf00413g07014, Peinf101Scf00413g07015, Peinf101Scf00413g08011, Peinf101Scf00413g13042, Peinf101Scf00415g07008, Peinf101Scf00415g14001, Peinf101Scf00415t03001, Peinf101Scf00416g23029, Peinf101Scf00421g07002, Peinf101Scf00421g07016, Peinf101Scf00421t17001, Peinf101Scf00426g05012, Peinf101Scf00428g03012, Peinf101Scf00428g04011, Peinf101Scf00434g02020, Peinf101Scf00435g00009, Peinf101Scf00435g02002, Peinf101Scf00436g00010, Peinf101Scf00437g14015, Peinf101Scf00438g01006, Peinf101Scf00439g00015, Peinf101Scf00439g01003, Peinf101Scf00442g01020, Peinf101Scf00442g02022,
Peinf101Scf00444g00012, Peinf101Scf00444g19020, Peinf101Scf00445g01005, Peinf101Scf00445g02021, Peinf101Scf00445g11008, Peinf101Scf00457g09032, Peinf101Scf00457g13014, Peinf101Scf00457g26011, Peinf101Scf00457g27007, Peinf101Scf00461g01028, Peinf101Scf00461g02025, Peinf101Scf00461g04020, Peinf101Scf00461g04028, Peinf101Scf00461g06017, Peinf101Scf00461g07002, Peinf101Scf00461g09004, Peinf101Scf00468g01021, Peinf101Scf00468g05022, Peinf101Scf00470g01008, Peinf101Scf00470g05028, Peinf101Scf00471g04013, Peinf101Scf00471g04019, Peinf101Scf00471g11024, Peinf101Scf00472g01010, Peinf101Scf00475g00011,
Peinf101Scf00475g05007, Peinf101Scf00475t04001, Peinf101Scf00476g05019, Peinf101Scf00476g06042, Peinf101Scf00476g12013, Peinf101Scf00476t06003, Peinf101Scf00480g09005, Peinf101Scf00480g11010, Peinf101Scf00482g02007, Peinf101Scf00482g02024, Peinf101Scf00482g03039, Peinf101Scf00482t07001, Peinf101Scf00484g01030, Peinf101Scf00487g01007, Peinf101Scf00487g06013, Peinf101Scf00487g15003, Peinf101Scf00487g16020, Peinf101Scf00494g00007, Peinf101Scf00497g06016, Peinf101Scf00500g04024, Peinf101Scf00500g05009, Peinf101Scf00500g10003, Peinf101Scf00500g11028, Peinf101Scf00500g16029, Peinf101Scf00500g18024,
Peinf101Scf00500g20023, Peinf101Scf00500t01001, Peinf101Scf00500t03002, Peinf101Scf00500t06001, Peinf101Scf00501g02016, Peinf101Scf00501g03004, Peinf101Scf00504g13010, Peinf101Scf00506g00024, Peinf101Scf00506g05009, Peinf101Scf00506g18001, Peinf101Scf00507g08001, Peinf101Scf00514g03014, Peinf101Scf00514g05008, Peinf101Scf00516g03009, Peinf101Scf00519g02003, Peinf101Scf00522g04018, Peinf101Scf00523g06002, Peinf101Scf00525g02004, Peinf101Scf00526g00004, Peinf101Scf00527g05012, Peinf101Scf00527g08021, Peinf101Scf00527g09014, Peinf101Scf00527g16002, Peinf101Scf00527g18001, Peinf101Scf00529g02013,
Peinf101Scf00530g00008, Peinf101Scf00531g00001, Peinf101Scf00534g02005, Peinf101Scf00538g00006, Peinf101Scf00538g01003, Peinf101Scf00539g02002, Peinf101Scf00540g06024, Peinf101Scf00540g08006, Peinf101Scf00540g08061, Peinf101Scf00542g00001, Peinf101Scf00545g02013, Peinf101Scf00545g03028, Peinf101Scf00545g04019, Peinf101Scf00545g07016, Peinf101Scf00546g02004, Peinf101Scf00546g06023, Peinf101Scf00549g06001, Peinf101Scf00551g00007, Peinf101Scf00553g00015, Peinf101Scf00554g03013, Peinf101Scf00554g04007, Peinf101Scf00554g04029, Peinf101Scf00554g05018, Peinf101Scf00558g05015, Peinf101Scf00559g16004,
Peinf101Scf00562g00013, Peinf101Scf00562g10022, Peinf101Scf00562t08002, Peinf101Scf00564g04004, Peinf101Scf00564g05001, Peinf101Scf00564g06001, Peinf101Scf00564g06002, Peinf101Scf00564g10007, Peinf101Scf00564g11008, Peinf101Scf00567g00016, Peinf101Scf00567g02043, Peinf101Scf00570g03016, Peinf101Scf00571g06006, Peinf101Scf00571g07009, Peinf101Scf00571g15003, Peinf101Scf00571g20004, Peinf101Scf00571g21014, Peinf101Scf00575g00009, Peinf101Scf00575g01030, Peinf101Scf00575g04021, Peinf101Scf00575g07020, Peinf101Scf00575g07033, Peinf101Scf00577g03009, Peinf101Scf00577g05016, Peinf101Scf00586g00015,
Peinf101Scf00586g07001, Peinf101Scf00586g11008, Peinf101Scf00590g00001, Peinf101Scf00590g11005, Peinf101Scf00590g12016, Peinf101Scf00590g12018, Peinf101Scf00590g20035, Peinf101Scf00590g27003, Peinf101Scf00590g30003, Peinf101Scf00590g33010, Peinf101Scf00590g42003, Peinf101Scf00590t26001, Peinf101Scf00594g12001, Peinf101Scf00594g12008, Peinf101Scf00594g14032, Peinf101Scf00594g16002, Peinf101Scf00594g19023, Peinf101Scf00594g21022, Peinf101Scf00594g22022, Peinf101Scf00600g09019, Peinf101Scf00601g01002, Peinf101Scf00601t06001, Peinf101Scf00604g01026, Peinf101Scf00606g02019, Peinf101Scf00606g04025,
Peinf101Scf00607g00012, Peinf101Scf00614g11023, Peinf101Scf00614g12004, Peinf101Scf00618g03017, Peinf101Scf00620g03018, Peinf101Scf00620g05009, Peinf101Scf00631g07004, Peinf101Scf00631g07025, Peinf101Scf00637g01009, Peinf101Scf00639g01014, Peinf101Scf00639g04008, Peinf101Scf00641g01031, Peinf101Scf00643g02009, Peinf101Scf00645g01008, Peinf101Scf00645g01010, Peinf101Scf00645g03009, Peinf101Scf00645g08006, Peinf101Scf00645g08021, Peinf101Scf00645g13002, Peinf101Scf00648g00002, Peinf101Scf00650g01007, Peinf101Scf00650g12002, Peinf101Scf00650g13047, Peinf101Scf00650g14033, Peinf101Scf00650g21045,
Peinf101Scf00650g21046, Peinf101Scf00650g25004, Peinf101Scf00650g25034, Peinf101Scf00650g27060, Peinf101Scf00650g29063, Peinf101Scf00650t20001, Peinf101Scf00652g00016, Peinf101Scf00652g06003, Peinf101Scf00652g08022, Peinf101Scf00655g00015, Peinf101Scf00655g04006, Peinf101Scf00655g07006, Peinf101Scf00657g00002, Peinf101Scf00657g03026, Peinf101Scf00657g08017, Peinf101Scf00661g01037, Peinf101Scf00665g05005, Peinf101Scf00665g19001, Peinf101Scf00670g03019, Peinf101Scf00671g00004, Peinf101Scf00672g07012, Peinf101Scf00674g04008, Peinf101Scf00674g05006, Peinf101Scf00674g06022, Peinf101Scf00675g05008,
Peinf101Scf00676g01008, Peinf101Scf00677g03009, Peinf101Scf00677g05009, Peinf101Scf00677g09011, Peinf101Scf00677g13019, Peinf101Scf00678g00003, Peinf101Scf00679g00016, Peinf101Scf00679g00017, Peinf101Scf00679g01022, Peinf101Scf00679g09012, Peinf101Scf00679g12019, Peinf101Scf00680g05004, Peinf101Scf00680g07008, Peinf101Scf00680g07017, Peinf101Scf00680g07027, Peinf101Scf00682g01070, Peinf101Scf00682t01001, Peinf101Scf00686g00024, Peinf101Scf00692g15015, Peinf101Scf00694g10012, Peinf101Scf00696t00001, Peinf101Scf00702g13012, Peinf101Scf00710g03031, Peinf101Scf00710g03037, Peinf101Scf00713g03027,
Peinf101Scf00713g05034, Peinf101Scf00713g09019, Peinf101Scf00713g11023, Peinf101Scf00714g00002, Peinf101Scf00714g05018, Peinf101Scf00716g06003, Peinf101Scf00717g04031, Peinf101Scf00719g02019, Peinf101Scf00719g03004, Peinf101Scf00721g02017, Peinf101Scf00721g03010, Peinf101Scf00723g07001, Peinf101Scf00723t06001, Peinf101Scf00728g05038, Peinf101Scf00731g00017, Peinf101Scf00731g01039, Peinf101Scf00734g05019, Peinf101Scf00734g06016, Peinf101Scf00735g04009, Peinf101Scf00736g02023, Peinf101Scf00736g05004, Peinf101Scf00736g23016, Peinf101Scf00736g23017, Peinf101Scf00737g00009, Peinf101Scf00737g03014,
Peinf101Scf00738g01008, Peinf101Scf00743g06018, Peinf101Scf00743g06019, Peinf101Scf00743g06020, Peinf101Scf00743g07017, Peinf101Scf00746g02002, Peinf101Scf00753g13021, Peinf101Scf00753g16023, Peinf101Scf00754g02015, Peinf101Scf00762g10004, Peinf101Scf00763g01026, Peinf101Scf00768g05009, Peinf101Scf00772g02013, Peinf101Scf00772g08007, Peinf101Scf00774g00003, Peinf101Scf00774g02014, Peinf101Scf00778g11020, Peinf101Scf00782g02035, Peinf101Scf00782g05004, Peinf101Scf00782g10030, Peinf101Scf00782g10041, Peinf101Scf00782g11021, Peinf101Scf00782g11028, Peinf101Scf00784g02019, Peinf101Scf00791g00038,
Peinf101Scf00791g00039, Peinf101Scf00791g01018, Peinf101Scf00791g02004, Peinf101Scf00791g02013, Peinf101Scf00791g10026, Peinf101Scf00791g10030, Peinf101Scf00791g13042, Peinf101Scf00793g02022, Peinf101Scf00793g10007, Peinf101Scf00793g14037, Peinf101Scf00793t14002, Peinf101Scf00796g03025, Peinf101Scf00796t01001, Peinf101Scf00797g00011, Peinf101Scf00797g14002, Peinf101Scf00808g00048, Peinf101Scf00809g00018, Peinf101Scf00809t05001, Peinf101Scf00810g01017, Peinf101Scf00813g00007, Peinf101Scf00823g08007, Peinf101Scf00824g02026, Peinf101Scf00829g00015, Peinf101Scf00832g04005, Peinf101Scf00834g01010,
Peinf101Scf00835g05012, Peinf101Scf00837g03008, Peinf101Scf00837g05008, Peinf101Scf00845g01013, Peinf101Scf00845g01014, Peinf101Scf00848g05016, Peinf101Scf00848g14009, Peinf101Scf00850g01009, Peinf101Scf00857g07014, Peinf101Scf00857g09002, Peinf101Scf00857g09021, Peinf101Scf00861t01001, Peinf101Scf00864g02012, Peinf101Scf00868g01022, Peinf101Scf00872g01001, Peinf101Scf00872g05014, Peinf101Scf00872g05016, Peinf101Scf00872g10029, Peinf101Scf00872g15034, Peinf101Scf00873g00022, Peinf101Scf00876g06006, Peinf101Scf00876g09020, Peinf101Scf00879g08022, Peinf101Scf00879g10014, Peinf101Scf00879g14024
